L-histidine degradation into L-glutamate in Staphylococcus aureus subsp. aureus USA300

Class: Amino-acid degradation. Proteins placed by automatic annotation (unreviewed entries).

Sub-pathway: N-formimidoyl-L-glutamate from L-histidine
Step 2 of 3: urocanate hydratase (EC 4.2.1.49). Genes: hutU (SAUSA300_2278, A0A0H2XDW3)
  4-imidazolone-5-propanoate = trans-urocanate + H2O [RHEA:13101]
